PDPN
Organism: Bos taurus

Receptors in cell-cell communication lists:
- CD177: listed by ConnectomeDB2025; inferred from the human pair; PMID 34879110
- CLEC1B: listed by ConnectomeDB2025; inferred from the human pair; PMID 25458834, 29853539